Vibrio_splendidus_S51_bc46__testmultiplegenomes_RAST_fbamodel_SEED_model (TheMEMOLab/SalmonMicrobialGenomeAtlas_SMGA): Thiamine metabolism
Organism: Vibrio splendidus
10 reactions and 9 genes.
The model file names no subsystems; reactions are grouped by the subsystem or pathway that their identifiers have in BiGG, VMH, KEGG or MetaCyc, so a group may be only a fragment of its pathway.

1. Thiamin hydrolase (rxn01537_c0), EC 3.5.99.2
   H2O + Thiamin => H+ + Toxopyrimidine + 4-Methyl-5--2-hydroxyethyl-thiazole  (cytosol_0)
   Genes: Vibrio_splendidus_S51_bc46__testmultiplegenomes.RAST.CDS.4739

2. ATP:4-amino-5-hydroxymethyl-2-methylpyrimidine 5-phosphotransferase (rxn02484_c0), EC 2.7.1.49
   ATP + Toxopyrimidine => ADP + H+ + 4-Amino-5-phosphomethyl-2-methylpyrimidine  (cytosol_0)
   Genes: Vibrio_splendidus_S51_bc46__testmultiplegenomes.RAST.CDS.4735

3. ATP:4-amino-2-methyl-5-phosphomethylpyrimidine phosphotransferase (rxn03108_c0), EC 2.7.4.7
   ATP + H+ + 4-Amino-5-phosphomethyl-2-methylpyrimidine => ADP + 4-Amino-2-methyl-5-diphosphomethylpyrimidine  (cytosol_0)
   Genes: Vibrio_splendidus_S51_bc46__testmultiplegenomes.RAST.CDS.4735

4. 2 methyl 4 amino 5 hydroxymethylpyrimidine diphosphate 4 methyl 5 2 phosphoethyl thiazole 2 methyl 4 aminopyridine 5 methenyltransferase (rxn02305_c0), EC 2.5.1.3
   4-Methyl-5--2-phosphoethyl-thiazole + 4-Amino-2-methyl-5-diphosphomethylpyrimidine => PPi + Thiamine phosphate  (cytosol_0)
   Genes: Vibrio_splendidus_S51_bc46__testmultiplegenomes.RAST.CDS.4742 or Vibrio_splendidus_S51_bc46__testmultiplegenomes.RAST.CDS.3112

5. ATP:thiamin-phosphate phosphotransferase (rxn00438_c0), EC 2.7.4.16
   ATP + H+ + Thiamine phosphate => ADP + TPP  (cytosol_0)
   Genes: Vibrio_splendidus_S51_bc46__testmultiplegenomes.RAST.CDS.2485

6. thiamine phosphate diphosphorylase (rxn23042_c0), EC 2.5.1.3
   2 H+ + 4-Amino-2-methyl-5-diphosphomethylpyrimidine + 2-(2-Carboxy-4-methylthiazol-5-yl)ethyl phosphate => CO2 + PPi + Thiamine phosphate  (cytosol_0)
   Genes: Vibrio_splendidus_S51_bc46__testmultiplegenomes.RAST.CDS.3112 or Vibrio_splendidus_S51_bc46__testmultiplegenomes.RAST.CDS.4742

7. thiC gene name (rxn20643_c0), EC 4.1.99.17
   S-Adenosyl-L-methionine + AIR <=> Formate + L-Methionine + H+ + CO + 4-Amino-5-phosphomethyl-2-methylpyrimidine + 5'-Deoxyadenosine  (cytosol_0)
   Genes: Vibrio_splendidus_S51_bc46__testmultiplegenomes.RAST.CDS.3113

8. ATP:4-methyl-5-(2-hydroxyethyl)-thiazole 2-phosphotransferase (rxn03075_c0), EC 2.7.1.50
   ATP + 4-Methyl-5--2-hydroxyethyl-thiazole => ADP + H+ + 4-Methyl-5--2-phosphoethyl-thiazole  (cytosol_0)
   Genes: Vibrio_splendidus_S51_bc46__testmultiplegenomes.RAST.CDS.4740

9. 1-Deoxy-D-xylulose-5-phosphate pyruvate-lyase (carboxylating) (rxn03909_c0), EC 2.2.1.7
   Pyruvate + H+ + Glyceraldehyde3-phosphate => CO2 + 1-deoxy-D-xylulose5-phosphate  (cytosol_0)
   Genes: Vibrio_splendidus_S51_bc46__testmultiplegenomes.RAST.CDS.2482

10. ATP:thiamine phosphotransferase (rxn01538_c0), EC 2.7.1.89
   ATP + Thiamin => ADP + H+ + Thiamine phosphate  (cytosol_0)
   Genes: Vibrio_splendidus_S51_bc46__testmultiplegenomes.RAST.CDS.1044